Organism: Melissococcus plutonius S1, genome GCF_000747585.1 (Bacilli); 8 of 12 orthologous groups of one pathway present.

- RlmH, 23S rRNA pseudoU1915 N3-methylase RlmH (COG1576; EC 2.1.1.177): MEPL_RS01510 (WP_048589651.1, 159 aa)
  pseudouridine(1915) in 23S rRNA + S-adenosyl-L-methionine = N(3)-methylpseudouridine(1915) in 23S rRNA + S-adenosyl-L-homocysteine + H(+)
- RlmK, 23S rRNA G2069 N7-methylase RlmK or C1962 C5-methylase RlmI (COG1092; EC 2.1.1.264): MEPL_RS05580 (WP_048589888.1, 392 aa)
  guanosine(2069) in 23S rRNA + S-adenosyl-L-methionine = N(2)-methylguanosine(2069) in 23S rRNA + S-adenosyl-L-homocysteine + H(+)
- RlmL, 23S rRNA G2445 N2-methylase RlmL (COG0116; EC 2.1.1.173): MEPL_RS04575 (WP_013773922.1, 385 aa)
  guanosine(2445) in 23S rRNA + S-adenosyl-L-methionine = N(2)-methylguanosine(2445) in 23S rRNA + S-adenosyl-L-homocysteine + H(+)
- RlmN, 23S rRNA A2503 and tRNA A37 adenine C2-methylase RlmN (COG0820; EC 2.1.1.192): MEPL_RS03860 (WP_041363475.1, 352 aa)
  (1) adenosine(2503) in 23S rRNA + 2 reduced [2Fe-2S]-[ferredoxin] + 2 S-adenosyl-L-methionine = 2-methyladenosine(2503) in 23S rRNA + 5'-deoxyadenosine + L-methionine + 2 oxidized [2Fe-2S]-[ferredoxin] + S-adenosyl-L-homocysteine. (2) adenosine(37) in tRNA + 2 reduced [2Fe-2S]-[ferredoxin] + 2 S-adenosyl-L-methionine = 2-methyladenosine(37) in tRNA + 5'-deoxyadenosine + L-methionine + 2 oxidized [2Fe-2S]-[ferredoxin] + S-adenosyl-L-homocysteine
- RlhA, 23S rRNA C2501 and tRNA U34 5'-hydroxylation protein RlhA/YrrN/YrrO (COG0826): MEPL_RS01330 (WP_013773213.1, 306 aa), MEPL_RS01335 (WP_048589639.1, 413 aa)
- RluA, 23S rRNA- or tRNA-specific pseudouridine synthase RluA (COG0564; EC 5.4.99.28;EC 5.4.99.29): MEPL_RS02830 (WP_013773552.1, 290 aa), MEPL_RS03260 (WP_013773646.1, 298 aa), MEPL_RS05555 (WP_048589886.1, 302 aa)
  uridine(32) in tRNA = pseudouridine(32) in tRNA; uridine(746) in 23S rRNA = pseudouridine(746) in 23S rRNA
- MrnC, 23S rRNA maturation mini-RNase III (COG1939; EC 3.1.26.-): MEPL_RS00165 (WP_013772975.1, 132 aa)
- YhaM, 23S rRNA maturation 3'-5' exoribonuclease YhaM (COG3481): MEPL_RS07835 (WP_013774592.1, 314 aa)
Not found in this genome: RlmE (COG0293), RlmF (COG3129), RlmJ (COG2961), RlmM (COG2933)

Pathway or system: 23S rRNA modification.
